Organism: Hymenobacter psychrotolerans DSM 18569. Proteins placed by automatic annotation (unreviewed entries).

Sub-pathway: (R)-pantoate from 3-methyl-2-oxobutanoate
Step 1 of 2: 3-methyl-2-oxobutanoate hydroxymethyltransferase (EC 2.1.2.11). Genes: panB (SAMN02746009_01172, A0A1M6TNE3)
  (6R)-5,10-methylene-5,6,7,8-tetrahydrofolate + 3-methyl-2-oxobutanoate + H2O = 2-dehydropantoate + (6S)-5,6,7,8-tetrahydrofolate [RHEA:11824]

Sub-pathway: beta-alanine from L-aspartate
Step 1 of 1: aspartate 1-decarboxylase (EC 4.1.1.11). Genes: panD (SAMN02746009_00440, A0A1M6Q417)
  L-aspartate + H(+) = beta-alanine + CO2 [RHEA:19497]

Sub-pathway: (R)-pantothenate from (R)-pantoate and beta-alanine
Step 1 of 1: pantoate--beta-alanine ligase (AMP-forming) (EC 6.3.2.1). Genes: panC (SAMN02746009_00441, A0A1M6Q447)
  (R)-pantoate + beta-alanine + ATP = (R)-pantothenate + AMP + diphosphate + H(+) [RHEA:10912]

Pathway: (R)-pantothenate biosynthesis (cofactor biosynthesis) in Hymenobacter psychrotolerans DSM 18569.
